Pathway: Glyoxylate and dicarboxylate metabolism - Sporomusa intestinalis JCM 13218
KEGG pathway sspr00630
Organism: Sporomusa intestinalis JCM 13218
Genes are placed on KEGG's reference pathway by orthology. The organism may not use every step.
Only part of this genome's gene assignments is listed here.
Class: Metabolism > Carbohydrate metabolism

Reactions
  (R)-Methylmalonyl-CoA <=> Succinyl-CoA (R00833, EC 5.4.99.2). Catalysed by methylmalonyl-CoA mutase: scpA (JCM13218_07840).
  Glycine => Ammonia. Glycine + Tetrahydrofolate + NAD+ <=> 5,10-Methylenetetrahydrofolate + Ammonia + CO2 + NADH + H+ (R01221, EC 1.4.1.27). Catalysed by dihydrolipoyl dehydrogenase: lpdA_1 (JCM13218_10730).
  Glycolaldehyde <=> Glycolate. Glycolaldehyde + NAD+ + H2O <=> Glycolate + NADH + H+ (R01333, EC 1.2.1.21). Catalysed by lactaldehyde dehydrogenase / glycolaldehyde dehydrogenase: aldA (JCM13218_01970).
